Organism: Trochodendron aralioides
Source: MapMan bin assignment (PLAZA 5.0)

Genes assigned to this bin (3):
- TAR152G0001
- TAR381G0861
- TAR628G0153

MapMan bin: RNA processing > organelle machinery > pre-mRNA splicing > plastidial RNA splicing > group-II intron splicing > splicing factor (WSL4)
Identifier: 16.11.4.1.1.11
Parent bin: RNA processing > organelle machinery > pre-mRNA splicing > plastidial RNA splicing > group-II intron splicing
